# Amino acid metabolism > biosynthesis > glutamate family > glutamate-derived amino acids > gamma-aminobutyrate (GABA)

Organism: Oropetium thomaeum
Source: MapMan bin assignment (PLAZA 5.0)

Amino acid metabolism > biosynthesis > glutamate family > glutamate-derived amino acids > gamma-aminobutyrate (GABA) > glutamate decarboxylase (5):
Ot_Chr4_g00631, Ot_Chr4_g07966, Ot_Chr6_g20769, Ot_Chr6_g20773, Ot_Chr9_gn39364

Identifier: 4.1.1.1.3
Parent bin: Amino acid metabolism > biosynthesis > glutamate family > glutamate-derived amino acids
Child terms with annotated genes: Amino acid metabolism > biosynthesis > glutamate family > glutamate-derived amino acids > gamma-aminobutyrate (GABA) > glutamate decarboxylase (5)
